Organism: Zea mays
Source: MapMan bin assignment (PLAZA 5.0)

Genes assigned to this bin (2):
- LOC100278416 (uncharacterized LOC100278416)
- LOC100279277 (uncharacterized LOC100279277)

MapMan bin: Cytoskeleton organisation > nuclear dynamics > nuclear movement > SUN-WIP cytoskeleton-nucleoskeleton-linker complex > outer nuclear envelope component WIP
Identifier: 20.4.2.1.2
Parent bin: Cytoskeleton organisation > nuclear dynamics > nuclear movement > SUN-WIP cytoskeleton-nucleoskeleton-linker complex
